# Ribosome - Alnus glutinosa (common alder) (part 2 of 3)
KEGG pathway aglu03010
Organism: Alnus glutinosa (common alder) (Eukaryotes > Plants > Eudicots > Birch family)
Derived from the reference map by orthology, which does not show that the pathway is active here.

## Genes
  133856050: 28S ribosomal RNA [K01982]
  133856052: 28S ribosomal RNA [K01982]
  133856054: 28S ribosomal RNA [K01982]
  133856055: 28S ribosomal RNA [K01982]
  133856056: 28S ribosomal RNA [K01982]
  133856058: 28S ribosomal RNA [K01982]
  133852794: 5S ribosomal RNA [K01981]
  133852795: 5S ribosomal RNA [K01981]
  133852796: 5S ribosomal RNA [K01981]
  133852797: 5S ribosomal RNA [K01981]
  133852798: 5S ribosomal RNA [K01981]
  133852799: 5S ribosomal RNA [K01981]
  133852800: 5S ribosomal RNA [K01981]
  133852801: 5S ribosomal RNA [K01981]
  133852802: 5S ribosomal RNA [K01981]
  133852803: 5S ribosomal RNA [K01981]
  133852804: 5S ribosomal RNA [K01981]
  133852805: 5S ribosomal RNA [K01981]
  133852807: 5S ribosomal RNA [K01981]
  133852808: 5S ribosomal RNA [K01981]
  133852809: 5S ribosomal RNA [K01981]
  133852810: 5S ribosomal RNA [K01981]
  133852811: 5S ribosomal RNA [K01981]
  133852812: 5S ribosomal RNA [K01981]
  133852813: 5S ribosomal RNA [K01981]
  133852814: 5S ribosomal RNA [K01981]
  133852815: 5S ribosomal RNA [K01981]
  133852816: 5S ribosomal RNA [K01981]
  133852818: 5S ribosomal RNA [K01981]
  133852819: 5S ribosomal RNA [K01981]
  133852820: 5S ribosomal RNA [K01981]
  133852821: 5S ribosomal RNA [K01981]
  133852822: 5S ribosomal RNA [K01981]
  133852823: 5S ribosomal RNA [K01981]
  133852824: 5S ribosomal RNA [K01981]
  133852825: 5S ribosomal RNA [K01981]
  133852826: 5S ribosomal RNA [K01981]
  133852827: 5S ribosomal RNA [K01981]
  133852828: 5S ribosomal RNA [K01981]
  133852829: 5S ribosomal RNA [K01981]
  133852830: 5S ribosomal RNA [K01981]
  133852831: 5S ribosomal RNA [K01981]
  133852832: 5S ribosomal RNA [K01981]
  133852834: 5S ribosomal RNA [K01981]
  133852835: 5S ribosomal RNA [K01981]
  133852836: 5S ribosomal RNA [K01981]
  133852837: 5S ribosomal RNA [K01981]
  133852838: 5S ribosomal RNA [K01981]
  133852839: 5S ribosomal RNA [K01981]
  133852840: 5S ribosomal RNA [K01981]
  133852841: 5S ribosomal RNA [K01981]
  133852842: 5S ribosomal RNA [K01981]
  133852843: 5S ribosomal RNA [K01981]
  133852844: 5S ribosomal RNA [K01981]
  133852845: 5S ribosomal RNA [K01981]
  133852846: 5S ribosomal RNA [K01981]
  133852847: 5S ribosomal RNA [K01981]
  133852848: 5S ribosomal RNA [K01981]
  133852849: 5S ribosomal RNA [K01981]
  133852850: 5S ribosomal RNA [K01981]
  133852851: 5S ribosomal RNA [K01981]
  133852852: 5S ribosomal RNA [K01981]
  133852853: 5S ribosomal RNA [K01981]
  133852854: 5S ribosomal RNA [K01981]
  133852855: 5S ribosomal RNA [K01981]
  133852856: 5S ribosomal RNA [K01981]
  133852857: 5S ribosomal RNA [K01981]
  133852858: 5S ribosomal RNA [K01981]
  133852859: 5S ribosomal RNA [K01981]
  133852860: 5S ribosomal RNA [K01981]
  133852861: 5S ribosomal RNA [K01981]
  133852862: 5S ribosomal RNA [K01981]
  133852863: 5S ribosomal RNA [K01981]
  133852865: 5S ribosomal RNA [K01981]
  133852866: 5S ribosomal RNA [K01981]
  133852867: 5S ribosomal RNA [K01981]
  133852868: 5S ribosomal RNA [K01981]
  133852869: 5S ribosomal RNA [K01981]
  133852870: 5S ribosomal RNA [K01981]
  133852871: 5S ribosomal RNA [K01981]
  133852872: 5S ribosomal RNA [K01981]
  133852873: 5S ribosomal RNA [K01981]
  133852874: 5S ribosomal RNA [K01981]
  133852875: 5S ribosomal RNA [K01981]
  133852876: 5S ribosomal RNA [K01981]
  133852877: 5S ribosomal RNA [K01981]
  133852878: 5S ribosomal RNA [K01981]
  133852879: 5S ribosomal RNA [K01981]
  133852881: 5S ribosomal RNA [K01981]
  133852882: 5S ribosomal RNA [K01981]
  133852883: 5S ribosomal RNA [K01981]
  133852884: 5S ribosomal RNA [K01981]
  133852885: 5S ribosomal RNA [K01981]
  133852886: 5S ribosomal RNA [K01981]
  133852887: 5S ribosomal RNA [K01981]
  133852888: 5S ribosomal RNA [K01981]
  133852889: 5S ribosomal RNA [K01981]
  133852890: 5S ribosomal RNA [K01981]
  133852891: 5S ribosomal RNA [K01981]
  133852892: 5S ribosomal RNA [K01981]
  133852893: 5S ribosomal RNA [K01981]
  133852894: 5S ribosomal RNA [K01981]
  133852895: 5S ribosomal RNA [K01981]
  133852897: 5S ribosomal RNA [K01981]
  133852898: 5S ribosomal RNA [K01981]
  133852899: 5S ribosomal RNA [K01981]
  133852900: 5S ribosomal RNA [K01981]
  133852901: 5S ribosomal RNA [K01981]
  133852902: 5S ribosomal RNA [K01981]
  133852903: 5S ribosomal RNA [K01981]
  133852904: 5S ribosomal RNA [K01981]
  133852905: 5S ribosomal RNA [K01981]
  133852906: 5S ribosomal RNA [K01981]
  133852907: 5S ribosomal RNA [K01981]
  133852908: 5S ribosomal RNA [K01981]
  133852909: 5S ribosomal RNA [K01981]
  133852910: 5S ribosomal RNA [K01981]
  133852911: 5S ribosomal RNA [K01981]
  133852914: 5S ribosomal RNA [K01981]
  133852915: 5S ribosomal RNA [K01981]
  133852916: 5S ribosomal RNA [K01981]
  133852917: 5S ribosomal RNA [K01981]
  133852918: 5S ribosomal RNA [K01981]
  133852919: 5S ribosomal RNA [K01981]
  133852920: 5S ribosomal RNA [K01981]
  133852921: 5S ribosomal RNA [K01981]
  133852922: 5S ribosomal RNA [K01981]
  133852923: 5S ribosomal RNA [K01981]
  133852924: 5S ribosomal RNA [K01981]
  133852925: 5S ribosomal RNA [K01981]
  133852926: 5S ribosomal RNA [K01981]
  133852927: 5S ribosomal RNA [K01981]
  133852928: 5S ribosomal RNA [K01981]
  133852929: 5S ribosomal RNA [K01981]
  133852930: 5S ribosomal RNA [K01981]
  133852931: 5S ribosomal RNA [K01981]
  133852932: 5S ribosomal RNA [K01981]
  133852933: 5S ribosomal RNA [K01981]
  133852934: 5S ribosomal RNA [K01981]
  133852935: 5S ribosomal RNA [K01981]
  133852936: 5S ribosomal RNA [K01981]
  133852937: 5S ribosomal RNA [K01981]
  133852938: 5S ribosomal RNA [K01981]
  133852939: 5S ribosomal RNA [K01981]
  133852940: 5S ribosomal RNA [K01981]
  133852941: 5S ribosomal RNA [K01981]
  133852942: 5S ribosomal RNA [K01981]
  133852943: 5S ribosomal RNA [K01981]
  133852944: 5S ribosomal RNA [K01981]
  133852945: 5S ribosomal RNA [K01981]
  133852946: 5S ribosomal RNA [K01981]
  133852947: 5S ribosomal RNA [K01981]
  133852948: 5S ribosomal RNA [K01981]
  133852949: 5S ribosomal RNA [K01981]
  133852950: 5S ribosomal RNA [K01981]
  133852951: 5S ribosomal RNA [K01981]
  133852952: 5S ribosomal RNA [K01981]
  133852953: 5S ribosomal RNA [K01981]
  133852955: 5S ribosomal RNA [K01981]
  133852956: 5S ribosomal RNA [K01981]
  133852957: 5S ribosomal RNA [K01981]
  133852958: 5S ribosomal RNA [K01981]
  133852959: 5S ribosomal RNA [K01981]
  133852960: 5S ribosomal RNA [K01981]
  133852961: 5S ribosomal RNA [K01981]
  133852962: 5S ribosomal RNA [K01981]
  133852963: 5S ribosomal RNA [K01981]
  133852964: 5S ribosomal RNA [K01981]
  133852965: 5S ribosomal RNA [K01981]
  133852966: 5S ribosomal RNA [K01981]
  133852967: 5S ribosomal RNA [K01981]
  133852968: 5S ribosomal RNA [K01981]
  133852969: 5S ribosomal RNA [K01981]
  133852971: 5S ribosomal RNA [K01981]
  133852972: 5S ribosomal RNA [K01981]
  133852973: 5S ribosomal RNA [K01981]
  133852974: 5S ribosomal RNA [K01981]
  133852975: 5S ribosomal RNA [K01981]
  133852976: 5S ribosomal RNA [K01981]
  133852977: 5S ribosomal RNA [K01981]
  133852978: 5S ribosomal RNA [K01981]
  133852979: 5S ribosomal RNA [K01981]
  133852980: 5S ribosomal RNA [K01981]
  133852981: 5S ribosomal RNA [K01981]
  133852982: 5S ribosomal RNA [K01981]
  133852983: 5S ribosomal RNA [K01981]
  133852984: 5S ribosomal RNA [K01981]
  133852985: 5S ribosomal RNA [K01981]
  133852987: 5S ribosomal RNA [K01981]
  133852988: 5S ribosomal RNA [K01981]
  133852989: 5S ribosomal RNA [K01981]
  133852990: 5S ribosomal RNA [K01981]
  133852991: 5S ribosomal RNA [K01981]
  133852992: 5S ribosomal RNA [K01981]
  133852993: 5S ribosomal RNA [K01981]
  133852994: 5S ribosomal RNA [K01981]
  133852995: 5S ribosomal RNA [K01981]
  133852996: 5S ribosomal RNA [K01981]
  133852997: 5S ribosomal RNA [K01981]
  133852998: 5S ribosomal RNA [K01981]
  133852999: 5S ribosomal RNA [K01981]
  133853000: 5S ribosomal RNA [K01981]
  133853012: 5S ribosomal RNA [K01981]
  133853024: 5S ribosomal RNA [K01981]
  133853036: 5S ribosomal RNA [K01981]
  133853047: 5S ribosomal RNA [K01981]
  133853055: 5S ribosomal RNA [K01981]
  133853056: 5S ribosomal RNA [K01981]
  133853057: 5S ribosomal RNA [K01981]
  133853058: 5S ribosomal RNA [K01981]
  133853059: 5S ribosomal RNA [K01981]
  133853060: 5S ribosomal RNA [K01981]
  133853061: 5S ribosomal RNA [K01981]
  133853071: 5S ribosomal RNA [K01981]
  133853083: 5S ribosomal RNA [K01981]
  133853094: 5S ribosomal RNA [K01981]
  133853106: 5S ribosomal RNA [K01981]
  133853111: 5S ribosomal RNA [K01981]
  133853112: 5S ribosomal RNA [K01981]
  133853113: 5S ribosomal RNA [K01981]
  133853115: 5S ribosomal RNA [K01981]
  133853116: 5S ribosomal RNA [K01981]
  133853117: 5S ribosomal RNA [K01981]
  133853118: 5S ribosomal RNA [K01981]
  133853119: 5S ribosomal RNA [K01981]
  133853120: 5S ribosomal RNA [K01981]
  133853121: 5S ribosomal RNA [K01981]
  133853122: 5S ribosomal RNA [K01981]
  133853123: 5S ribosomal RNA [K01981]
  133853124: 5S ribosomal RNA [K01981]
  133853125: 5S ribosomal RNA [K01981]
  133853126: 5S ribosomal RNA [K01981]
  133853127: 5S ribosomal RNA [K01981]
  133853128: 5S ribosomal RNA [K01981]
  133853129: 5S ribosomal RNA [K01981]
  133853131: 5S ribosomal RNA [K01981]
  133853132: 5S ribosomal RNA [K01981]
  133853133: 5S ribosomal RNA [K01981]
  133853134: 5S ribosomal RNA [K01981]
  133853135: 5S ribosomal RNA [K01981]
  133853136: 5S ribosomal RNA [K01981]
  133853137: 5S ribosomal RNA [K01981]
  133853138: 5S ribosomal RNA [K01981]
  133853139: 5S ribosomal RNA [K01981]
  133853140: 5S ribosomal RNA [K01981]
  133853141: 5S ribosomal RNA [K01981]
  133853142: 5S ribosomal RNA [K01981]
  133853143: 5S ribosomal RNA [K01981]
  133853144: 5S ribosomal RNA [K01981]
  133853145: 5S ribosomal RNA [K01981]
  133853147: 5S ribosomal RNA [K01981]
  133853148: 5S ribosomal RNA [K01981]
  133853149: 5S ribosomal RNA [K01981]
  133853150: 5S ribosomal RNA [K01981]
  133853151: 5S ribosomal RNA [K01981]
  133853152: 5S ribosomal RNA [K01981]
  133853153: 5S ribosomal RNA [K01981]
  133853154: 5S ribosomal RNA [K01981]
  133853155: 5S ribosomal RNA [K01981]
  133853156: 5S ribosomal RNA [K01981]
  133853157: 5S ribosomal RNA [K01981]
  133853158: 5S ribosomal RNA [K01981]
  133853159: 5S ribosomal RNA [K01981]
  133853160: 5S ribosomal RNA [K01981]
  133853161: 5S ribosomal RNA [K01981]
  133853163: 5S ribosomal RNA [K01981]
  133853164: 5S ribosomal RNA [K01981]
  133853165: 5S ribosomal RNA [K01981]
  133853166: 5S ribosomal RNA [K01981]
  133853167: 5S ribosomal RNA [K01981]
  133853168: 5S ribosomal RNA [K01981]
  133853169: 5S ribosomal RNA [K01981]
  133853170: 5S ribosomal RNA [K01981]
  133853171: 5S ribosomal RNA [K01981]
  133853172: 5S ribosomal RNA [K01981]
  133853173: 5S ribosomal RNA [K01981]
  133853174: 5S ribosomal RNA [K01981]
  133853175: 5S ribosomal RNA [K01981]
  133853176: 5S ribosomal RNA [K01981]
  133853177: 5S ribosomal RNA [K01981]
  133853179: 5S ribosomal RNA [K01981]
  133853180: 5S ribosomal RNA [K01981]
  133853181: 5S ribosomal RNA [K01981]
  133853182: 5S ribosomal RNA [K01981]
  133853183: 5S ribosomal RNA [K01981]
  133853184: 5S ribosomal RNA [K01981]
  133853185: 5S ribosomal RNA [K01981]
  133853186: 5S ribosomal RNA [K01981]
  133853187: 5S ribosomal RNA [K01981]
  133853188: 5S ribosomal RNA [K01981]
  133853189: 5S ribosomal RNA [K01981]
  133853190: 5S ribosomal RNA [K01981]
  133853191: 5S ribosomal RNA [K01981]
  133853192: 5S ribosomal RNA [K01981]
  133853193: 5S ribosomal RNA [K01981]
  133853194: 5S ribosomal RNA [K01981]
  133853195: 5S ribosomal RNA [K01981]
  133853196: 5S ribosomal RNA [K01981]
  133853197: 5S ribosomal RNA [K01981]
  133853198: 5S ribosomal RNA [K01981]
  133853199: 5S ribosomal RNA [K01981]
  133853200: 5S ribosomal RNA [K01981]
  133853201: 5S ribosomal RNA [K01981]
  133853202: 5S ribosomal RNA [K01981]
  133853203: 5S ribosomal RNA [K01981]
  133853205: 5S ribosomal RNA [K01981]
  133853206: 5S ribosomal RNA [K01981]
  133853207: 5S ribosomal RNA [K01981]
  133853208: 5S ribosomal RNA [K01981]
  133853209: 5S ribosomal RNA [K01981]
  133853210: 5S ribosomal RNA [K01981]
  133853211: 5S ribosomal RNA [K01981]
  133853212: 5S ribosomal RNA [K01981]
  133853213: 5S ribosomal RNA [K01981]
  133853214: 5S ribosomal RNA [K01981]
  133853215: 5S ribosomal RNA [K01981]
  133853216: 5S ribosomal RNA [K01981]
  133853217: 5S ribosomal RNA [K01981]
  133853218: 5S ribosomal RNA [K01981]
  133853219: 5S ribosomal RNA [K01981]
  133853221: 5S ribosomal RNA [K01981]
  133853222: 5S ribosomal RNA [K01981]
  133853223: 5S ribosomal RNA [K01981]
  133853224: 5S ribosomal RNA [K01981]
  133853225: 5S ribosomal RNA [K01981]
  133853226: 5S ribosomal RNA [K01981]
  133853227: 5S ribosomal RNA [K01981]
  133853228: 5S ribosomal RNA [K01981]
  133853229: 5S ribosomal RNA [K01981]
  133853230: 5S ribosomal RNA [K01981]
  133853232: 5S ribosomal RNA [K01981]
  133853233: 5S ribosomal RNA [K01981]
  133853234: 5S ribosomal RNA [K01981]
  133853235: 5S ribosomal RNA [K01981]
  133853236: 5S ribosomal RNA [K01981]
  133853238: 5S ribosomal RNA [K01981]
  133853239: 5S ribosomal RNA [K01981]
  133853240: 5S ribosomal RNA [K01981]
  133853241: 5S ribosomal RNA [K01981]
  133853242: 5S ribosomal RNA [K01981]
  133853243: 5S ribosomal RNA [K01981]
  133853244: 5S ribosomal RNA [K01981]
  133853245: 5S ribosomal RNA [K01981]
  133853246: 5S ribosomal RNA [K01981]
  133853247: 5S ribosomal RNA [K01981]
  133853248: 5S ribosomal RNA [K01981]
  133853249: 5S ribosomal RNA [K01981]
  133853250: 5S ribosomal RNA [K01981]
  133853251: 5S ribosomal RNA [K01981]
  133853252: 5S ribosomal RNA [K01981]
  133853254: 5S ribosomal RNA [K01981]
  133853255: 5S ribosomal RNA [K01981]
  133853256: 5S ribosomal RNA [K01981]
  133853257: 5S ribosomal RNA [K01981]
  133853258: 5S ribosomal RNA [K01981]
  133853259: 5S ribosomal RNA [K01981]
  133853260: 5S ribosomal RNA [K01981]
  133853261: 5S ribosomal RNA [K01981]
  133853262: 5S ribosomal RNA [K01981]
  133853263: 5S ribosomal RNA [K01981]
  133853264: 5S ribosomal RNA [K01981]
  133853265: 5S ribosomal RNA [K01981]
  133853266: 5S ribosomal RNA [K01981]
  133853267: 5S ribosomal RNA [K01981]
  133853268: 5S ribosomal RNA [K01981]
  133853269: 5S ribosomal RNA [K01981]
  133853270: 5S ribosomal RNA [K01981]
  133853271: 5S ribosomal RNA [K01981]
  133853272: 5S ribosomal RNA [K01981]
  133853273: 5S ribosomal RNA [K01981]
  133853274: 5S ribosomal RNA [K01981]
  133853275: 5S ribosomal RNA [K01981]
  133853276: 5S ribosomal RNA [K01981]
  133853277: 5S ribosomal RNA [K01981]
  133853278: 5S ribosomal RNA [K01981]
  133853279: 5S ribosomal RNA [K01981]
  133853280: 5S ribosomal RNA [K01981]
  133853281: 5S ribosomal RNA [K01981]
  133853282: 5S ribosomal RNA [K01981]
  133853283: 5S ribosomal RNA [K01981]
  133853284: 5S ribosomal RNA [K01981]
  133853285: 5S ribosomal RNA [K01981]
  133853286: 5S ribosomal RNA [K01981]
  133853287: 5S ribosomal RNA [K01981]
  133853288: 5S ribosomal RNA [K01981]
  133853289: 5S ribosomal RNA [K01981]
  133853290: 5S ribosomal RNA [K01981]
  133853291: 5S ribosomal RNA [K01981]
  133853292: 5S ribosomal RNA [K01981]
  133853293: 5S ribosomal RNA [K01981]
  133853294: 5S ribosomal RNA [K01981]
  133853295: 5S ribosomal RNA [K01981]
  133853296: 5S ribosomal RNA [K01981]
  133853297: 5S ribosomal RNA [K01981]
  133853298: 5S ribosomal RNA [K01981]
  133853299: 5S ribosomal RNA [K01981]
  133853300: 5S ribosomal RNA [K01981]
  133853301: 5S ribosomal RNA [K01981]
  133853302: 5S ribosomal RNA [K01981]
  133853303: 5S ribosomal RNA [K01981]
  133853304: 5S ribosomal RNA [K01981]
  133853305: 5S ribosomal RNA [K01981]
  133853306: 5S ribosomal RNA [K01981]
  133853307: 5S ribosomal RNA [K01981]
  133853308: 5S ribosomal RNA [K01981]
  133853309: 5S ribosomal RNA [K01981]
  133853310: 5S ribosomal RNA [K01981]
  133853311: 5S ribosomal RNA [K01981]
  133853312: 5S ribosomal RNA [K01981]
  133853313: 5S ribosomal RNA [K01981]
  133853314: 5S ribosomal RNA [K01981]
  133853315: 5S ribosomal RNA [K01981]
  133853316: 5S ribosomal RNA [K01981]
  133853317: 5S ribosomal RNA [K01981]
  133853318: 5S ribosomal RNA [K01981]
  133853320: 5S ribosomal RNA [K01981]
  133853321: 5S ribosomal RNA [K01981]
  133853322: 5S ribosomal RNA [K01981]
  133853323: 5S ribosomal RNA [K01981]
  133853324: 5S ribosomal RNA [K01981]
  133853325: 5S ribosomal RNA [K01981]
  133853326: 5S ribosomal RNA [K01981]
  133853327: 5S ribosomal RNA [K01981]
  133853328: 5S ribosomal RNA [K01981]
  133853329: 5S ribosomal RNA [K01981]
  133853330: 5S ribosomal RNA [K01981]
  133853331: 5S ribosomal RNA [K01981]
  133853332: 5S ribosomal RNA [K01981]
  133853333: 5S ribosomal RNA [K01981]
  133853334: 5S ribosomal RNA [K01981]
  133853336: 5S ribosomal RNA [K01981]
  133853337: 5S ribosomal RNA [K01981]
  133853338: 5S ribosomal RNA [K01981]
  133853339: 5S ribosomal RNA [K01981]
  133853340: 5S ribosomal RNA [K01981]
  133853341: 5S ribosomal RNA [K01981]
  133853342: 5S ribosomal RNA [K01981]
  133853343: 5S ribosomal RNA [K01981]
  133853344: 5S ribosomal RNA [K01981]
  133853345: 5S ribosomal RNA [K01981]
  133853346: 5S ribosomal RNA [K01981]
  133853347: 5S ribosomal RNA [K01981]
  133853348: 5S ribosomal RNA [K01981]
  133853349: 5S ribosomal RNA [K01981]
  133853350: 5S ribosomal RNA [K01981]
  133853351: 5S ribosomal RNA [K01981]
  133853352: 5S ribosomal RNA [K01981]
  133853353: 5S ribosomal RNA [K01981]
  133853354: 5S ribosomal RNA [K01981]
  133853355: 5S ribosomal RNA [K01981]
  133853356: 5S ribosomal RNA [K01981]
  133853357: 5S ribosomal RNA [K01981]
  133853358: 5S ribosomal RNA [K01981]
  133853359: 5S ribosomal RNA [K01981]
  133853360: 5S ribosomal RNA [K01981]
  133853362: 5S ribosomal RNA [K01981]
  133853363: 5S ribosomal RNA [K01981]
  133853364: 5S ribosomal RNA [K01981]
  133853365: 5S ribosomal RNA [K01981]
  133853366: 5S ribosomal RNA [K01981]
  133853367: 5S ribosomal RNA [K01981]
  133853368: 5S ribosomal RNA [K01981]
  133853369: 5S ribosomal RNA [K01981]
  133853370: 5S ribosomal RNA [K01981]
  133853371: 5S ribosomal RNA [K01981]
  133853372: 5S ribosomal RNA [K01981]
  133853373: 5S ribosomal RNA [K01981]
  133853374: 5S ribosomal RNA [K01981]
  133853375: 5S ribosomal RNA [K01981]
  133853376: 5S ribosomal RNA [K01981]
  133853377: 5S ribosomal RNA [K01981]
  133853378: 5S ribosomal RNA [K01981]
  133853379: 5S ribosomal RNA [K01981]
  133853380: 5S ribosomal RNA [K01981]
  133853381: 5S ribosomal RNA [K01981]
  133853382: 5S ribosomal RNA [K01981]
  133853383: 5S ribosomal RNA [K01981]
  133853384: 5S ribosomal RNA [K01981]
  133853385: 5S ribosomal RNA [K01981]
  133853386: 5S ribosomal RNA [K01981]
  133853388: 5S ribosomal RNA [K01981]
  133853389: 5S ribosomal RNA [K01981]
  133853390: 5S ribosomal RNA [K01981]
  133853391: 5S ribosomal RNA [K01981]
  133853392: 5S ribosomal RNA [K01981]
  133853393: 5S ribosomal RNA [K01981]
  133853394: 5S ribosomal RNA [K01981]
  133853395: 5S ribosomal RNA [K01981]
  133853396: 5S ribosomal RNA [K01981]
  133853397: 5S ribosomal RNA [K01981]
  133853398: 5S ribosomal RNA [K01981]
  133853399: 5S ribosomal RNA [K01981]
  133853400: 5S ribosomal RNA [K01981]
  133853401: 5S ribosomal RNA [K01981]
  133853402: 5S ribosomal RNA [K01981]
  133853403: 5S ribosomal RNA [K01981]
  133853404: 5S ribosomal RNA [K01981]
  133853405: 5S ribosomal RNA [K01981]
  133853406: 5S ribosomal RNA [K01981]
  133853407: 5S ribosomal RNA [K01981]
  133853408: 5S ribosomal RNA [K01981]
  133853409: 5S ribosomal RNA [K01981]
  133853410: 5S ribosomal RNA [K01981]
  133853411: 5S ribosomal RNA [K01981]
  133853412: 5S ribosomal RNA [K01981]
  133853413: 5S ribosomal RNA [K01981]
  133853414: 5S ribosomal RNA [K01981]
  133853415: 5S ribosomal RNA [K01981]
  133853416: 5S ribosomal RNA [K01981]
  133853417: 5S ribosomal RNA [K01981]
  133853419: 5S ribosomal RNA [K01981]
  133853420: 5S ribosomal RNA [K01981]
  133853421: 5S ribosomal RNA [K01981]
  133853422: 5S ribosomal RNA [K01981]
  133853423: 5S ribosomal RNA [K01981]
  133853424: 5S ribosomal RNA [K01981]
  133853425: 5S ribosomal RNA [K01981]
  133853426: 5S ribosomal RNA [K01981]
  133853427: 5S ribosomal RNA [K01981]
  133853428: 5S ribosomal RNA [K01981]
  133853429: 5S ribosomal RNA [K01981]
  133853430: 5S ribosomal RNA [K01981]
  133853431: 5S ribosomal RNA [K01981]
  133853432: 5S ribosomal RNA [K01981]
  133853433: 5S ribosomal RNA [K01981]
  133853434: 5S ribosomal RNA [K01981]
  133853435: 5S ribosomal RNA [K01981]
  133853436: 5S ribosomal RNA [K01981]
  133853437: 5S ribosomal RNA [K01981]
  133853438: 5S ribosomal RNA [K01981]
  133853439: 5S ribosomal RNA [K01981]
  133853440: 5S ribosomal RNA [K01981]
  133853441: 5S ribosomal RNA [K01981]
  133853442: 5S ribosomal RNA [K01981]
  133853443: 5S ribosomal RNA [K01981]
  133853444: 5S ribosomal RNA [K01981]
  133853445: 5S ribosomal RNA [K01981]
  133853446: 5S ribosomal RNA [K01981]
  133853447: 5S ribosomal RNA [K01981]
  133853448: 5S ribosomal RNA [K01981]
  133853449: 5S ribosomal RNA [K01981]
  133853450: 5S ribosomal RNA [K01981]
  133853451: 5S ribosomal RNA [K01981]
  133853452: 5S ribosomal RNA [K01981]
  133853453: 5S ribosomal RNA [K01981]
  133853454: 5S ribosomal RNA [K01981]
  133853455: 5S ribosomal RNA [K01981]
  133853456: 5S ribosomal RNA [K01981]
  133853457: 5S ribosomal RNA [K01981]
  133853458: 5S ribosomal RNA [K01981]
  133853459: 5S ribosomal RNA [K01981]
  133853460: 5S ribosomal RNA [K01981]
  133853461: 5S ribosomal RNA [K01981]
  133853462: 5S ribosomal RNA [K01981]
  133853463: 5S ribosomal RNA [K01981]
  133853464: 5S ribosomal RNA [K01981]
  133853465: 5S ribosomal RNA [K01981]
  133853466: 5S ribosomal RNA [K01981]
  133853467: 5S ribosomal RNA [K01981]
  133853468: 5S ribosomal RNA [K01981]
  133853469: 5S ribosomal RNA [K01981]
  133853470: 5S ribosomal RNA [K01981]
  133853471: 5S ribosomal RNA [K01981]
  133853472: 5S ribosomal RNA [K01981]
  133853473: 5S ribosomal RNA [K01981]
  133853474: 5S ribosomal RNA [K01981]
  133853475: 5S ribosomal RNA [K01981]
  133853476: 5S ribosomal RNA [K01981]
  133853477: 5S ribosomal RNA [K01981]
  133853478: 5S ribosomal RNA [K01981]
  133853479: 5S ribosomal RNA [K01981]
  133853480: 5S ribosomal RNA [K01981]
  133853481: 5S ribosomal RNA [K01981]
  133853482: 5S ribosomal RNA [K01981]
  133853483: 5S ribosomal RNA [K01981]
  133853484: 5S ribosomal RNA [K01981]
  133853485: 5S ribosomal RNA [K01981]
  133853486: 5S ribosomal RNA [K01981]
  133853487: 5S ribosomal RNA [K01981]
  133853488: 5S ribosomal RNA [K01981]
  133853489: 5S ribosomal RNA [K01981]
  133853490: 5S ribosomal RNA [K01981]
  133853491: 5S ribosomal RNA [K01981]
  133853492: 5S ribosomal RNA [K01981]
  133853493: 5S ribosomal RNA [K01981]
  133853494: 5S ribosomal RNA [K01981]
  133853495: 5S ribosomal RNA [K01981]
  133853496: 5S ribosomal RNA [K01981]
  133853497: 5S ribosomal RNA [K01981]
  133853498: 5S ribosomal RNA [K01981]
  133853499: 5S ribosomal RNA [K01981]
  133853500: 5S ribosomal RNA [K01981]
  133853501: 5S ribosomal RNA [K01981]
  133853502: 5S ribosomal RNA [K01981]
  133853503: 5S ribosomal RNA [K01981]
  133853505: 5S ribosomal RNA [K01981]
  133853506: 5S ribosomal RNA [K01981]
  133853507: 5S ribosomal RNA [K01981]
  133853508: 5S ribosomal RNA [K01981]
  133853509: 5S ribosomal RNA [K01981]
  133853510: 5S ribosomal RNA [K01981]
  133853511: 5S ribosomal RNA [K01981]
  133853512: 5S ribosomal RNA [K01981]
  133853513: 5S ribosomal RNA [K01981]
  133853514: 5S ribosomal RNA [K01981]
  133853515: 5S ribosomal RNA [K01981]
  133853516: 5S ribosomal RNA [K01981]
  133853517: 5S ribosomal RNA [K01981]
  133853518: 5S ribosomal RNA [K01981]
  133853519: 5S ribosomal RNA [K01981]
  133853520: 5S ribosomal RNA [K01981]
  133853521: 5S ribosomal RNA [K01981]
  133853522: 5S ribosomal RNA [K01981]
  133853523: 5S ribosomal RNA [K01981]
  133853524: 5S ribosomal RNA [K01981]
  133853525: 5S ribosomal RNA [K01981]
  133853526: 5S ribosomal RNA [K01981]
  133853527: 5S ribosomal RNA [K01981]
  133853528: 5S ribosomal RNA [K01981]
  133853529: 5S ribosomal RNA [K01981]
  133853531: 5S ribosomal RNA [K01981]
  133853532: 5S ribosomal RNA [K01981]
  133853533: 5S ribosomal RNA [K01981]
  133853534: 5S ribosomal RNA [K01981]
  133853535: 5S ribosomal RNA [K01981]
  133853536: 5S ribosomal RNA [K01981]
  133853537: 5S ribosomal RNA [K01981]
  133853538: 5S ribosomal RNA [K01981]
  133853539: 5S ribosomal RNA [K01981]
  133853540: 5S ribosomal RNA [K01981]
  133853542: 5S ribosomal RNA [K01981]
  133853543: 5S ribosomal RNA [K01981]
  133853544: 5S ribosomal RNA [K01981]
  133853545: 5S ribosomal RNA [K01981]
  133853546: 5S ribosomal RNA [K01981]
  133853547: 5S ribosomal RNA [K01981]
  133853548: 5S ribosomal RNA [K01981]
  133853549: 5S ribosomal RNA [K01981]
  133853550: 5S ribosomal RNA [K01981]
  133853551: 5S ribosomal RNA [K01981]
  133853552: 5S ribosomal RNA [K01981]
  133853553: 5S ribosomal RNA [K01981]
  133853554: 5S ribosomal RNA [K01981]
  133853555: 5S ribosomal RNA [K01981]
  133853556: 5S ribosomal RNA [K01981]
  133853558: 5S ribosomal RNA [K01981]
  133853559: 5S ribosomal RNA [K01981]
  133853560: 5S ribosomal RNA [K01981]
  133853561: 5S ribosomal RNA [K01981]
  133853562: 5S ribosomal RNA [K01981]
  133853563: 5S ribosomal RNA [K01981]
  133853564: 5S ribosomal RNA [K01981]
  133853565: 5S ribosomal RNA [K01981]
  133853566: 5S ribosomal RNA [K01981]
  133853567: 5S ribosomal RNA [K01981]
  133853568: 5S ribosomal RNA [K01981]
  133853569: 5S ribosomal RNA [K01981]
  133853570: 5S ribosomal RNA [K01981]
  133853571: 5S ribosomal RNA [K01981]
  133853572: 5S ribosomal RNA [K01981]
  133853573: 5S ribosomal RNA [K01981]
  133853574: 5S ribosomal RNA [K01981]
  133853575: 5S ribosomal RNA [K01981]
  133853576: 5S ribosomal RNA [K01981]
  133853577: 5S ribosomal RNA [K01981]
  133853578: 5S ribosomal RNA [K01981]
  133853579: 5S ribosomal RNA [K01981]
  133853580: 5S ribosomal RNA [K01981]
  133853581: 5S ribosomal RNA [K01981]
  133853582: 5S ribosomal RNA [K01981]
  133853584: 5S ribosomal RNA [K01981]
  133853585: 5S ribosomal RNA [K01981]
  133853586: 5S ribosomal RNA [K01981]
  133853587: 5S ribosomal RNA [K01981]
  133853588: 5S ribosomal RNA [K01981]
  133853589: 5S ribosomal RNA [K01981]
  133853590: 5S ribosomal RNA [K01981]
  133853591: 5S ribosomal RNA [K01981]
  133853592: 5S ribosomal RNA [K01981]
  133853593: 5S ribosomal RNA [K01981]
  133853594: 5S ribosomal RNA [K01981]
  133858956: 5S ribosomal RNA [K01981]
  133867510: 5S ribosomal RNA [K01981]
  133855185: 5.8S ribosomal RNA [K01986]
  133855196: 5.8S ribosomal RNA [K01986]
  133855208: 5.8S ribosomal RNA [K01986]
  133855220: 5.8S ribosomal RNA [K01986]
  133855231: 5.8S ribosomal RNA [K01986]
  133855243: 5.8S ribosomal RNA [K01986]
  133855255: 5.8S ribosomal RNA [K01986]
  133855267: 5.8S ribosomal RNA [K01986]
  133855278: 5.8S ribosomal RNA [K01986]
  133855290: 5.8S ribosomal RNA [K01986]
  133855302: 5.8S ribosomal RNA [K01986]
  133855314: 5.8S ribosomal RNA [K01986]
  133855325: 5.8S ribosomal RNA [K01986]
  133855337: 5.8S ribosomal RNA [K01986]
  133855349: 5.8S ribosomal RNA [K01986]
  133855361: 5.8S ribosomal RNA [K01986]
  133855372: 5.8S ribosomal RNA [K01986]
  133855383: 5.8S ribosomal RNA [K01986]
  133855395: 5.8S ribosomal RNA [K01986]
  133855406: 5.8S ribosomal RNA [K01986]
  133855417: 5.8S ribosomal RNA [K01986]
  133855428: 5.8S ribosomal RNA [K01986]
  133855440: 5.8S ribosomal RNA [K01986]
  133855452: 5.8S ribosomal RNA [K01986]
  133855463: 5.8S ribosomal RNA [K01986]
  133855474: 5.8S ribosomal RNA [K01986]
  133855485: 5.8S ribosomal RNA [K01986]
  133855496: 5.8S ribosomal RNA [K01986]
  133855508: 5.8S ribosomal RNA [K01986]
  133855519: 5.8S ribosomal RNA [K01986]
  133855531: 5.8S ribosomal RNA [K01986]
  133855542: 5.8S ribosomal RNA [K01986]
  133855553: 5.8S ribosomal RNA [K01986]
  133855564: 5.8S ribosomal RNA [K01986]
  133855576: 5.8S ribosomal RNA [K01986]
  133855579: 5.8S ribosomal RNA [K01986]
  133855580: 5.8S ribosomal RNA [K01986]
  133855581: 5.8S ribosomal RNA [K01986]
  133855583: 5.8S ribosomal RNA [K01986]
  133855584: 5.8S ribosomal RNA [K01986]
  133855587: 5.8S ribosomal RNA [K01986]
  133855599: 5.8S ribosomal RNA [K01986]
  133855610: 5.8S ribosomal RNA [K01986]
  133855622: 5.8S ribosomal RNA [K01986]
  133855634: 5.8S ribosomal RNA [K01986]
  133855645: 5.8S ribosomal RNA [K01986]
  133855657: 5.8S ribosomal RNA [K01986]
  133855668: 5.8S ribosomal RNA [K01986]
  133855680: 5.8S ribosomal RNA [K01986]
  133855691: 5.8S ribosomal RNA [K01986]
  133855702: 5.8S ribosomal RNA [K01986]
  133855714: 5.8S ribosomal RNA [K01986]
  133855726: 5.8S ribosomal RNA [K01986]
  133855737: 5.8S ribosomal RNA [K01986]
  133855749: 5.8S ribosomal RNA [K01986]
  133855762: 5.8S ribosomal RNA [K01986]
  133855774: 5.8S ribosomal RNA [K01986]
  133855785: 5.8S ribosomal RNA [K01986]
  133855797: 5.8S ribosomal RNA [K01986]
  133855809: 5.8S ribosomal RNA [K01986]
  133855820: 5.8S ribosomal RNA [K01986]
  133855832: 5.8S ribosomal RNA [K01986]
  133855844: 5.8S ribosomal RNA [K01986]
  133855856: 5.8S ribosomal RNA [K01986]
  133855869: 5.8S ribosomal RNA [K01986]
  133855881: 5.8S ribosomal RNA [K01986]
  133855893: 5.8S ribosomal RNA [K01986]
  133855904: 5.8S ribosomal RNA [K01986]
  133855915: 5.8S ribosomal RNA [K01986]
  133855926: 5.8S ribosomal RNA [K01986]
  133855938: 5.8S ribosomal RNA [K01986]
  133855949: 5.8S ribosomal RNA [K01986]
  133855960: 5.8S ribosomal RNA [K01986]
  133855972: 5.8S ribosomal RNA [K01986]
  133855983: 5.8S ribosomal RNA [K01986]
  133855994: 5.8S ribosomal RNA [K01986]
  133856006: 5.8S ribosomal RNA [K01986]
  133856018: 5.8S ribosomal RNA [K01986]
  133856030: 5.8S ribosomal RNA [K01986]
  133856041: 5.8S ribosomal RNA [K01986]
  133856053: 5.8S ribosomal RNA [K01986]
  133856062: 5.8S ribosomal RNA [K01986]
  133856063: 5.8S ribosomal RNA [K01986]
  133856064: 5.8S ribosomal RNA [K01986]
  133856065: 5.8S ribosomal RNA [K01986]
  133856066: 5.8S ribosomal RNA [K01986]
  133856067: 5.8S ribosomal RNA [K01986]
  133856068: 5.8S ribosomal RNA [K01986]
  133856069: 5.8S ribosomal RNA [K01986]
  133856070: 5.8S ribosomal RNA [K01986]
  133856071: 5.8S ribosomal RNA [K01986]
  133856072: 5.8S ribosomal RNA [K01986]
  133856073: 5.8S ribosomal RNA [K01986]
  133856074: 5.8S ribosomal RNA [K01986]
  133856077: 5.8S ribosomal RNA [K01986]
  133856078: 5.8S ribosomal RNA [K01986]
  133856079: 5.8S ribosomal RNA [K01986]
  133856080: 5.8S ribosomal RNA [K01986]
  133856081: 5.8S ribosomal RNA [K01986]
  133856082: 5.8S ribosomal RNA [K01986]
  133856083: 5.8S ribosomal RNA [K01986]
  133856084: 5.8S ribosomal RNA [K01986]
  133856085: 5.8S ribosomal RNA [K01986]
  133856086: 5.8S ribosomal RNA [K01986]
  133856087: 5.8S ribosomal RNA [K01986]
  133856088: 5.8S ribosomal RNA [K01986]
  133856089: 5.8S ribosomal RNA [K01986]
  133856090: 5.8S ribosomal RNA [K01986]
  133856091: 5.8S ribosomal RNA [K01986]
  133856093: 5.8S ribosomal RNA [K01986]
  133856094: 5.8S ribosomal RNA [K01986]
  133856095: 5.8S ribosomal RNA [K01986]
  133856096: 5.8S ribosomal RNA [K01986]
  133856097: 5.8S ribosomal RNA [K01986]
  133856098: 5.8S ribosomal RNA [K01986]
  133856099: 5.8S ribosomal RNA [K01986]
  133856100: 5.8S ribosomal RNA [K01986]
  133856101: 5.8S ribosomal RNA [K01986]
  133856102: 5.8S ribosomal RNA [K01986]
  133856103: 5.8S ribosomal RNA [K01986]
  133856104: 5.8S ribosomal RNA [K01986]
  133856105: 5.8S ribosomal RNA [K01986]
  133856106: 5.8S ribosomal RNA [K01986]
  133856107: 5.8S ribosomal RNA [K01986]
  133856108: 5.8S ribosomal RNA [K01986]
  133856109: 5.8S ribosomal RNA [K01986]
  133856110: 5.8S ribosomal RNA [K01986]
  133856111: 5.8S ribosomal RNA [K01986]
  133856112: 5.8S ribosomal RNA [K01986]
  133856113: 5.8S ribosomal RNA [K01986]
  133856114: 5.8S ribosomal RNA [K01986]
  133856115: 5.8S ribosomal RNA [K01986]
  133856116: 5.8S ribosomal RNA [K01986]
  133856117: 5.8S ribosomal RNA [K01986]
  133856118: 5.8S ribosomal RNA [K01986]
  133856119: 5.8S ribosomal RNA [K01986]
  133856120: 5.8S ribosomal RNA [K01986]
